A KEGG organism pathway
Organism: Methylococcus geothermalis (Prokaryotes > Bacteria > other Gammaproteobacteria > Methylococcus)
Derived from the reference map by orthology, which does not show that the pathway is active here.

Reaction sequence 1
(1) L-Glutamate => L-Glutamyl 5-phosphate. ATP + L-Glutamate <=> ADP + L-Glutamyl 5-phosphate (R00239, EC 2.7.2.11). Catalysed by glutamate 5-kinase: GNH96_08350.
(2) L-Glutamyl 5-phosphate => L-Glutamate 5-semialdehyde. L-Glutamate 5-semialdehyde + Orthophosphate + NADP+ <=> L-Glutamyl 5-phosphate + NADPH + H+ (R03313, EC 1.2.1.41). Catalysed by glutamate-5-semialdehyde dehydrogenase: GNH96_13125.
(3) L-Glutamate 5-semialdehyde <=> (S)-1-Pyrroline-5-carboxylate. L-Glutamate 5-semialdehyde <=> (S)-1-Pyrroline-5-carboxylate + H2O (R03314). Non-enzymatic.
(4) (S)-1-Pyrroline-5-carboxylate <=> L-Proline. L-Proline + NADP+ <=> (S)-1-Pyrroline-5-carboxylate + NADPH + H+ (R01251, EC 1.5.1.2). Catalysed by pyrroline-5-carboxylate reductase: GNH96_07665.

Reaction sequence 2 (genes listed for only part of it)
(1) L-Arginine => Agmatine. L-Arginine <=> Agmatine + CO2 (R00566, EC 4.1.1.19). Catalysed by arginine decarboxylase: speA (GNH96_06910).
(2) Agmatine => Putrescine. Reaction R01157. No gene is listed for this step.
(3) New starting compound: S-Adenosyl-L-methionine => S-Adenosylmethioninamine. S-Adenosyl-L-methionine + H+ <=> S-Adenosylmethioninamine + CO2 (R00178, EC 4.1.1.50). Catalysed by S-adenosylmethionine decarboxylase: speD (GNH96_10380).
(4) S-Adenosylmethioninamine + Putrescine => Spermidine. S-Adenosylmethioninamine + Putrescine <=> 5'-Methylthioadenosine + Spermidine (R01920, EC 2.5.1.16). Catalysed by spermidine synthase: speE (GNH96_06915), GNH96_12820.

Reaction sequence 3 (genes listed for only part of it)
(1) L-Ornithine <=> L-Glutamate 5-semialdehyde. L-Ornithine + 2-Oxoglutarate <=> L-Glutamate 5-semialdehyde + L-Glutamate (R00667, EC 2.6.1.13). Catalysed by ornithine--oxo-acid transaminase: GNH96_04625.
(2) L-Glutamate 5-semialdehyde <=> (S)-1-Pyrroline-5-carboxylate. L-Glutamate 5-semialdehyde <=> (S)-1-Pyrroline-5-carboxylate + H2O (R03314). Non-enzymatic.
(3) (S)-1-Pyrroline-5-carboxylate <=> L-Proline. L-Proline + NAD+ <=> (S)-1-Pyrroline-5-carboxylate + NADH + H+ (R01248, EC 1.5.1.2). Catalysed by pyrroline-5-carboxylate reductase: GNH96_07665. Alternatively: Reaction R01251 (GNH96_07665), as in step 4 of reaction sequence 1.
(4) L-Proline => (S)-1-Pyrroline-5-carboxylate. Reaction R01253. No gene is listed for this step.

Further reactions
  4-Guanidinobutanamide => 4-Guanidinobutanoate. 4-Guanidinobutanamide + H2O <=> 4-Guanidinobutanoate + Ammonia (R03180, EC 3.5.1.4). Catalysed by amidase: GNH96_08445.
  N-Carbamoylputrescine => Putrescine. N-Carbamoylputrescine + H2O <=> Putrescine + CO2 + Ammonia (R01152, EC 3.5.1.53). Catalysed by N-carbamoylputrescine amidase: GNH96_06660.
  Carboxyspermidine => Spermidine. Carboxyspermidine <=> Spermidine + CO2 (R09081, EC 4.1.1.96). Catalysed by carboxynorspermidine decarboxylase: GNH96_00095.
  Creatinine => N-Methylhydantoin. Creatinine + H2O <=> N-Methylhydantoin + Ammonia (R02922, EC 3.5.4.21). Catalysed by cytosine/creatinine deaminase: GNH96_11160.
  L-1-Pyrroline-3-hydroxy-5-carboxylate => Hydroxyproline. Hydroxyproline + NAD+ <=> L-1-Pyrroline-3-hydroxy-5-carboxylate + NADH + H+ (R03291, EC 1.5.1.2). Catalysed by pyrroline-5-carboxylate reductase: GNH96_07665.
  L-1-Pyrroline-3-hydroxy-5-carboxylate => Hydroxyproline. Hydroxyproline + NADP+ <=> L-1-Pyrroline-3-hydroxy-5-carboxylate + NADPH + H+ (R03293, EC 1.5.1.2). Catalysed by pyrroline-5-carboxylate reductase: GNH96_07665.
  L-erythro-4-Hydroxyglutamate => (4R)-4-Hydroxy-2-oxoglutarate. L-erythro-4-Hydroxyglutamate + 2-Oxoglutarate <=> (4R)-4-Hydroxy-2-oxoglutarate + L-Glutamate (R05052, EC 2.6.1.1). Catalysed by aspartate aminotransferase: GNH96_06370.
  L-erythro-4-Hydroxyglutamate => (4R)-4-Hydroxy-2-oxoglutarate. D-Aspartate + (4R)-4-Hydroxy-2-oxoglutarate <=> Oxaloacetate + L-erythro-4-Hydroxyglutamate (R05053, EC 2.6.1.21). Catalysed by D-alanine transaminase: GNH96_02855.
  Peptide => L-Proline. Peptide + H2O <=> L-Proline + Peptide (R00135, EC 3.4.11.5). Catalysed by proline iminopeptidase: pip (GNH96_10440).
  Carboxynorspermidine => Norspermidine. Carboxynorspermidine <=> Norspermidine + CO2 (R09082, EC 4.1.1.96). Catalysed by carboxynorspermidine decarboxylase: GNH96_00095.

Compounds on the reference map, across all species
Peptide; S-Adenosyl-L-methionine; Pyruvate; L-Glutamate; Glyoxylate; L-Arginine; L-Ornithine; Urea; Putrescine; L-Proline; Agmatine; Sarcosine; p-Coumaroyl-CoA; Creatine; Spermidine; 4-Aminobutanoate; Feruloyl-CoA; 5-Aminopentanoate; N-Carbamoylputrescine; L-Aspartate 4-semialdehyde; Nitric oxide; 4-Aminobutyraldehyde; Guanidinoacetate; Spermine; D-Proline; Creatinine; Homocarnosine; 1,3-Diaminopropane; 4-Guanidinobutanoate; N-Carbamoylsarcosine; 5-Amino-2-oxopentanoic acid; S-Adenosylmethioninamine; Hydroxyproline; L-Glutamate 5-semialdehyde; N-Acetyl-L-glutamate 5-semialdehyde; Nopaline; Phosphocreatine; N-Methylhydantoin; 4-Guanidinobutanal; N-Acetylputrescine; 4-Acetamidobutanoate; 4-Guanidinobutanamide; Phosphoguanidinoacetate; L-Glutamyl 5-phosphate; N2-Succinyl-L-arginine; Norspermidine; N2-Succinyl-L-ornithine; 1-Pyrroline-2-carboxylate; 5-Guanidino-2-oxopentanoate; (S)-1-Pyrroline-5-carboxylate; Octopine; L-1-Pyrroline-3-hydroxy-5-carboxylate; trans-3-Hydroxy-L-proline; N-Succinyl-L-glutamate; N-Succinyl-L-glutamate 5-semialdehyde; N(omega)-Hydroxyarginine; N4-Acetylaminobutanal; L-4-Hydroxyglutamate semialdehyde; L-Arginine phosphate; (4R)-4-Hydroxy-2-oxoglutarate; L-erythro-4-Hydroxyglutamate; Feruloylputrescine; gamma-L-Glutamylputrescine; gamma-Glutamyl-gamma-aminobutyraldehyde; 4-(L-gamma-Glutamylamino)butanoate; Carboxyspermidine; Carboxynorspermidine; p-Coumaroylputrescine; cis-3-Hydroxy-L-proline

Name of this pathway: Arginine and proline metabolism - Methylococcus geothermalis
KEGG pathway metu00330
Class: Metabolism > Amino acid metabolism

Modules complete in this genome
  Proline biosynthesis, glutamate => proline (M00015)

Related pathways
  Citrate cycle (TCA cycle); Arginine biosynthesis; Alanine, aspartate and glutamate metabolism; Glycine, serine and threonine metabolism; Cysteine and methionine metabolism; Lysine degradation; beta-Alanine metabolism; D-Amino acid metabolism; Glutathione metabolism; Glyoxylate and dicarboxylate metabolism; Butanoate metabolism; Pantothenate and CoA biosynthesis
